# Amino sugar and nucleotide sugar metabolism - Planococcus shenhongbingii
KEGG pathway pshe00520
Organism: Planococcus shenhongbingii (Prokaryotes > Bacteria > Bacilli > Planococcus)
Derived from the reference map by orthology, which does not show that the pathway is active here.
Only part of this genome's gene assignments is listed here.
Class: Metabolism > Glycan biosynthesis and metabolism

UDP-MurNAc biosynthesis, Fru-6P => UDP-MurNAc (module M00995, complete in this genome):
1) D-Fructose 6-phosphate => D-Glucosamine 6-phosphate. L-Glutamine + D-Fructose 6-phosphate <=> L-Glutamate + D-Glucosamine 6-phosphate (R00768, EC 2.6.1.16). Catalysed by glutamine---fructose-6-phosphate transaminase (isomerizing): glmS (QWY16_00955).
2) D-Glucosamine 6-phosphate <=> alpha-D-Glucosamine 1-phosphate. alpha-D-Glucosamine 1-phosphate <=> D-Glucosamine 6-phosphate (R02060, EC 5.4.2.10). Catalysed by phosphoglucosamine mutase: glmM (QWY16_00950).
3) alpha-D-Glucosamine 1-phosphate => N-Acetyl-alpha-D-glucosamine 1-phosphate. Acetyl-CoA + alpha-D-Glucosamine 1-phosphate <=> CoA + N-Acetyl-alpha-D-glucosamine 1-phosphate (R05332, EC 2.3.1.157). Catalysed by bifunctional UDP-N-acetylglucosamine pyrophosphorylase / glucosamine-1-phosphate N-acetyltransferase: glmU (QWY16_00260).
4) N-Acetyl-alpha-D-glucosamine 1-phosphate => UDP-N-acetyl-alpha-D-glucosamine. UTP + N-Acetyl-alpha-D-glucosamine 1-phosphate <=> Diphosphate + UDP-N-acetyl-alpha-D-glucosamine (R00416, EC 2.7.7.23). Catalysed by bifunctional UDP-N-acetylglucosamine pyrophosphorylase / glucosamine-1-phosphate N-acetyltransferase: glmU.
5) UDP-N-acetyl-alpha-D-glucosamine => UDP-N-acetyl-3-(1-carboxyvinyl)-D-glucosamine. Phosphoenolpyruvate + UDP-N-acetyl-alpha-D-glucosamine <=> UDP-N-acetyl-3-(1-carboxyvinyl)-D-glucosamine + Orthophosphate (R00660, EC 2.5.1.7). Catalysed by UDP-N-acetylglucosamine 1-carboxyvinyltransferase: murA (QWY16_15385), QWY16_15515.
6) UDP-N-acetyl-3-(1-carboxyvinyl)-D-glucosamine => UDP-N-acetylmuramate. UDP-N-acetylmuramate + NAD+ <=> UDP-N-acetyl-3-(1-carboxyvinyl)-D-glucosamine + NADH + H+ (R03191, EC 1.3.1.98). Catalysed by UDP-N-acetylmuramate dehydrogenase: murB (QWY16_02460). Alternatively: UDP-N-acetylmuramate + NADP+ <=> UDP-N-acetyl-3-(1-carboxyvinyl)-D-glucosamine + NADPH + H+ (R03192, EC 1.3.1.98). Catalysed by UDP-N-acetylmuramate dehydrogenase: murB.

UDP-Glc biosynthesis, Glc => UDP-Glc (module M00549, complete in this genome):
1) alpha-D-Glucose => alpha-D-Glucose 6-phosphate. ATP + alpha-D-Glucose <=> ADP + alpha-D-Glucose 6-phosphate (R01786, EC 2.7.1.2). Catalysed by glucokinase: QWY16_04950.
2) alpha-D-Glucose 6-phosphate <=> D-Glucose 1-phosphate. D-Glucose 1-phosphate <=> alpha-D-Glucose 6-phosphate (R00959, EC 5.4.2.2). Catalysed by phosphoglucomutase: QWY16_05675.
3) D-Glucose 1-phosphate <=> UDP-glucose. UTP + D-Glucose 1-phosphate <=> Diphosphate + UDP-glucose (R00289, EC 2.7.7.9). Catalysed by UTP--glucose-1-phosphate uridylyltransferase: galU (QWY16_14685), galU (QWY16_14875).

UDP-Gal biosynthesis, Gal => UDP-Gal (module M00554, complete in this genome):
1) alpha-D-Galactose => alpha-D-Galactose 1-phosphate. ATP + alpha-D-Galactose <=> ADP + alpha-D-Galactose 1-phosphate (R01092, EC 2.7.1.6). Catalysed by galactokinase: QWY16_09595.
2) alpha-D-Galactose 1-phosphate <=> UDP-alpha-D-galactose. UDP-glucose + alpha-D-Galactose 1-phosphate <=> D-Glucose 1-phosphate + UDP-alpha-D-galactose (R00955, EC 2.7.7.12). Catalysed by UDPglucose--hexose-1-phosphate uridylyltransferase: galT (QWY16_09585).

GDP-Man biosynthesis, Fru-6P => GDP-Man (module M01000, partly present):
1) D-Fructose 6-phosphate <=> D-Mannose 6-phosphate. D-Mannose 6-phosphate <=> D-Fructose 6-phosphate (R00772, EC 5.3.1.8). Catalysed by mannose-6-phosphate isomerase: manA (QWY16_14760); mannose-1-phosphate guanylyltransferase / mannose-6-phosphate isomerase: QWY16_14765.
2) D-Mannose 6-phosphate <=> D-Mannose 1-phosphate. Reaction R01818.
3) D-Mannose 1-phosphate <=> GDP-mannose. GTP + D-Mannose 1-phosphate <=> Diphosphate + GDP-mannose (R00885, EC 2.7.7.13). Catalysed by mannose-1-phosphate guanylyltransferase / mannose-6-phosphate isomerase: QWY16_14765.

Further reactions:
* UDP-glucose <=> UDP-alpha-D-galactose (R00291, EC 5.1.3.2). Catalysed by UDP-glucose 4-epimerase: galE (QWY16_09590), galE (QWY16_14610), galE (QWY16_15085).
* D-Glucosamine 6-phosphate => D-Fructose 6-phosphate. D-Glucosamine 6-phosphate + H2O <=> D-Fructose 6-phosphate + Ammonia (R00765, EC 3.5.99.6). Catalysed by glucosamine-6-phosphate deaminase: nagB (QWY16_03255).
* UDP-N-acetyl-alpha-D-glucosamine <=> UDP-N-acetyl-D-mannosamine (R00420, EC 5.1.3.14). Catalysed by UDP-N-acetylglucosamine 2-epimerase (non-hydrolysing): wecB (QWY16_15445).
* N-Acetyl-D-glucosamine 6-phosphate => D-Glucosamine 6-phosphate. N-Acetyl-D-glucosamine 6-phosphate + H2O <=> D-Glucosamine 6-phosphate + Acetate (R02059, EC 3.5.1.25). Catalysed by N-acetylglucosamine-6-phosphate deacetylase: nagA (QWY16_03250).
* N-Acetyl-D-glucosamine => N-Acetyl-D-glucosamine 6-phosphate. Protein N(pi)-phospho-L-histidine + N-Acetyl-D-glucosamine <=> Protein histidine + N-Acetyl-D-glucosamine 6-phosphate (R05199, EC 2.7.1.193). Catalysed by N-acetylglucosamine PTS system EIICBA or EIICB component: nagE (QWY16_03245).
* alpha-D-Glucose 6-phosphate <=> beta-D-Fructose 6-phosphate (R02740, EC 5.3.1.9). Catalysed by glucose-6-phosphate isomerase: QWY16_14090.
* alpha-D-Glucose 6-phosphate <=> D-Fructose 6-phosphate (R13199, EC 5.3.1.9). Catalysed by glucose-6-phosphate isomerase: QWY16_14090.
* D-Glucose 1-phosphate <=> ADP-glucose. ATP + D-Glucose 1-phosphate <=> Diphosphate + ADP-glucose (R00948, EC 2.7.7.27). Catalysed by glucose-1-phosphate adenylyltransferase: QWY16_01590, QWY16_01595.
* D-Glucose 1-phosphate => dTDP-glucose. dTTP + D-Glucose 1-phosphate <=> Diphosphate + dTDP-glucose (R02328, EC 2.7.7.24). Catalysed by glucose-1-phosphate thymidylyltransferase: QWY16_15095.
* D-Fructose => D-Fructose 6-phosphate. ATP + D-Fructose <=> ADP + D-Fructose 6-phosphate (R00760, EC 2.7.1.4). Catalysed by fructokinase: QWY16_11340, QWY16_16835.

Modules complete in this genome:
* UDP-Glc biosynthesis, Glc => UDP-Glc (M00549)
* UDP-Gal biosynthesis, Gal => UDP-Gal (M00554)
* UDP-GlcNAc biosynthesis, prokaryotes, Fru-6P => UDP-GlcNAc (M00909)
* UDP-MurNAc biosynthesis, Fru-6P => UDP-MurNAc (M00995)
